Organism: Melanocharis versteri. Proteins placed by automatic annotation (unreviewed entries).

Sub-pathway: creatine from L-arginine and glycine
Step 1 of 2: glycine amidinotransferase (EC 2.1.4.1). Genes: Gatm (MELVER_R00057, A0A7K7ZZI1)
  L-arginine + glycine = guanidinoacetate + L-ornithine [RHEA:13201]

Pathway: creatine biosynthesis (amine and polyamine biosynthesis) in Melanocharis versteri.
